A KEGG organism pathway
Organism: Ignisphaera aggregans (Prokaryotes > Archaea > Thermoproteota > Ignisphaera)
The steps and any description are KEGG's general ones. This genome's genes are matched to them by orthology.

Reactions:
  Daidzin => Daidzein. Daidzin + H2O <=> Daidzein + beta-D-Glucose (R13051, EC 3.2.1.21). Catalysed by beta-glucosidase: Igag_0910, Igag_1800.
  Genistin => Genistein. Genistin + H2O <=> Genistein + beta-D-Glucose (R13052, EC 3.2.1.21). Catalysed by beta-glucosidase: Igag_0910, Igag_1800.
  Isoquercitrin => Quercetin. Isoquercitrin + H2O <=> Quercetin + beta-D-Glucose (R13065, EC 3.2.1.21). Catalysed by beta-glucosidase: Igag_0910, Igag_1800.
  Naringenin 7-O-beta-D-glucoside => Naringenin. Naringenin 7-O-beta-D-glucoside + H2O <=> Naringenin + beta-D-Glucose (R13081, EC 3.2.1.21). Catalysed by beta-glucosidase: Igag_0910, Igag_1800.

The pathway described above: Degradation of flavonoids - Ignisphaera aggregans
KEGG pathway iag00946
Class: Metabolism > Biosynthesis of other secondary metabolites

Flavonoids are polyphenolic compounds with the C6-C3-C6 skeleton structure. Natural flavonoids, including their O-glycoside and C-glycoside forms, are synthesized as plant secondary metabolites and thus ubiquitously found in foods of plant origin. Because of the potential health benefits of dietary flavonoids, there has been much interest in characterizing the involvement of gut microbiome and identifying key metabolites and their interactions. For example, equol metabolized from soy products is known to have estrogenic activity.
